N(7)-methylguanine-tRNA biosynthesis in Gordonia iterans

Class: tRNA modification. Proteins placed by automatic annotation (unreviewed entries).

Member: tRNA (guanine(46)-N(7))-methyltransferase (EC 2.1.1.33). Genes: trmB (C6V83_00500, A0A2S0KBG2)
  guanosine(46) in tRNA + S-adenosyl-L-methionine = N(7)-methylguanosine(46) in tRNA + S-adenosyl-L-homocysteine [RHEA:42708]
